# Purine metabolism - Clavibacter michiganensis subsp. michiganensis
KEGG pathway cmi00230
Organism: Clavibacter michiganensis subsp. michiganensis (Prokaryotes > Bacteria > Actinomycetota > Clavibacter)
Projected from a reference pathway through KEGG orthologs, so not all of it need apply to this organism.
Class: Metabolism > Nucleotide metabolism

De novo purine biosynthesis, PRPP + glutamine => IMP (module M00048, complete in this genome)
1. 5-Phospho-alpha-D-ribose 1-diphosphate + L-Glutamine => 5-Phosphoribosylamine. 5-Phosphoribosylamine + Diphosphate + L-Glutamate <=> L-Glutamine + 5-Phospho-alpha-D-ribose 1-diphosphate + H2O (R01072, EC 2.4.2.14). Catalysed by amidophosphoribosyltransferase: purF (CMM_0757).
2. 5-Phosphoribosylamine => 5'-Phosphoribosylglycinamide. ATP + 5-Phosphoribosylamine + Glycine <=> ADP + Orthophosphate + 5'-Phosphoribosylglycinamide (R04144, EC 6.3.4.13). Catalysed by phosphoribosylamine---glycine ligase: purD (CMM_0754).
3. 5'-Phosphoribosylglycinamide => 5'-Phosphoribosyl-N-formylglycinamide. 10-Formyltetrahydrofolate + 5'-Phosphoribosylglycinamide <=> Tetrahydrofolate + 5'-Phosphoribosyl-N-formylglycinamide (R04325, EC 2.1.2.2). Catalysed by phosphoribosylglycinamide formyltransferase 1: purN (CMM_2545).
4. 5'-Phosphoribosyl-N-formylglycinamide => 2-(Formamido)-N1-(5'-phosphoribosyl)acetamidine. ATP + 5'-Phosphoribosyl-N-formylglycinamide + L-Glutamine + H2O <=> ADP + Orthophosphate + 2-(Formamido)-N1-(5'-phosphoribosyl)acetamidine + L-Glutamate (R04463, EC 6.3.5.3). Catalysed by phosphoribosylformylglycinamidine synthase subunit PurS: purS (CMM_0730); phosphoribosylformylglycinamidine synthase subunit PurQ / glutaminase: purQ (CMM_0729); phosphoribosylformylglycinamidine synthase subunit PurL: purL (CMM_0728).
5. 2-(Formamido)-N1-(5'-phosphoribosyl)acetamidine => Aminoimidazole ribotide. ATP + 2-(Formamido)-N1-(5'-phosphoribosyl)acetamidine <=> ADP + Orthophosphate + Aminoimidazole ribotide (R04208, EC 6.3.3.1). Catalysed by phosphoribosylformylglycinamidine cyclo-ligase: purM (CMM_0758).
6. Aminoimidazole ribotide => 5-Carboxyamino-1-(5-phospho-D-ribosyl)imidazole. ATP + Aminoimidazole ribotide + HCO3- <=> ADP + Orthophosphate + 5-Carboxyamino-1-(5-phospho-D-ribosyl)imidazole (R07404, EC 6.3.4.18). Catalysed by 5-(carboxyamino)imidazole ribonucleotide synthase: purK (CMM_1003).
7. 5-Carboxyamino-1-(5-phospho-D-ribosyl)imidazole <=> 1-(5-Phospho-D-ribosyl)-5-amino-4-imidazolecarboxylate (R07405, EC 5.4.99.18). Catalysed by 5-(carboxyamino)imidazole ribonucleotide mutase: purE (CMM_1004).
8. 1-(5-Phospho-D-ribosyl)-5-amino-4-imidazolecarboxylate <=> 1-(5'-Phosphoribosyl)-5-amino-4-(N-succinocarboxamide)-imidazole. ATP + 1-(5-Phospho-D-ribosyl)-5-amino-4-imidazolecarboxylate + L-Aspartate <=> ADP + Orthophosphate + 1-(5'-Phosphoribosyl)-5-amino-4-(N-succinocarboxamide)-imidazole (R04591, EC 6.3.2.6). Catalysed by phosphoribosylaminoimidazole-succinocarboxamide synthase: purC (CMM_0753).
9. 1-(5'-Phosphoribosyl)-5-amino-4-(N-succinocarboxamide)-imidazole <=> 1-(5'-Phosphoribosyl)-5-amino-4-imidazolecarboxamide. 1-(5'-Phosphoribosyl)-5-amino-4-(N-succinocarboxamide)-imidazole <=> Fumarate + 1-(5'-Phosphoribosyl)-5-amino-4-imidazolecarboxamide (R04559, EC 4.3.2.2). Catalysed by adenylosuccinate lyase: purB (CMM_2950).
10. 1-(5'-Phosphoribosyl)-5-amino-4-imidazolecarboxamide => 1-(5'-Phosphoribosyl)-5-formamido-4-imidazolecarboxamide. 10-Formyltetrahydrofolate + 1-(5'-Phosphoribosyl)-5-amino-4-imidazolecarboxamide <=> Tetrahydrofolate + 1-(5'-Phosphoribosyl)-5-formamido-4-imidazolecarboxamide (R04560, EC 2.1.2.3). Catalysed by phosphoribosylaminoimidazolecarboxamide formyltransferase / IMP cyclohydrolase: purH (CMM_2544).
11. 1-(5'-Phosphoribosyl)-5-formamido-4-imidazolecarboxamide <=> IMP. IMP + H2O <=> 1-(5'-Phosphoribosyl)-5-formamido-4-imidazolecarboxamide (R01127, EC 3.5.4.10). Catalysed by phosphoribosylaminoimidazolecarboxamide formyltransferase / IMP cyclohydrolase: purH.

Guanine ribonucleotide biosynthesis, IMP => GDP,GTP (module M00050, complete in this genome)
1. IMP => Xanthosine 5'-phosphate. IMP + NAD+ + H2O <=> Xanthosine 5'-phosphate + NADH + H+ (R01130, EC 1.1.1.205). Catalysed by IMP dehydrogenase: guaB1 (CMM_2559), guaB2 (CMM_2561).
2. Xanthosine 5'-phosphate => GMP. ATP + Xanthosine 5'-phosphate + Ammonia <=> AMP + Diphosphate + GMP (R01230, EC 6.3.5.2). Catalysed by GMP synthase (glutamine-hydrolysing): guaA (CMM_2554). Alternatively: ATP + Xanthosine 5'-phosphate + L-Glutamine + H2O <=> AMP + Diphosphate + GMP + L-Glutamate (R01231, EC 6.3.5.2). Catalysed by GMP synthase (glutamine-hydrolysing): guaA.
3. GMP <=> GDP. ATP + GMP <=> ADP + GDP (R00332, EC 2.7.4.8). Catalysed by guanylate kinase: gmkA (CMM_1780).
4. GDP <=> GTP. ATP + GDP <=> ADP + GTP (R00330, EC 2.7.4.6). Catalysed by nucleoside-diphosphate kinase: ndkA (CMM_1485).

Adenine ribonucleotide biosynthesis, IMP => ADP,ATP (module M00049, complete in this genome)
1. IMP => N6-(1,2-Dicarboxyethyl)-AMP. GTP + IMP + L-Aspartate <=> GDP + Orthophosphate + N6-(1,2-Dicarboxyethyl)-AMP (R01135, EC 6.3.4.4). Catalysed by adenylosuccinate synthase: purA (CMM_0689).
2. N6-(1,2-Dicarboxyethyl)-AMP => AMP. N6-(1,2-Dicarboxyethyl)-AMP <=> Fumarate + AMP (R01083, EC 4.3.2.2). Catalysed by adenylosuccinate lyase: purB.
3. AMP <=> ADP. ATP + AMP <=> 2 ADP (R00127, EC 2.7.4.3). Catalysed by adenylate kinase: adkA (CMM_2597).
4. ADP <=> ATP. ATP + NDP <=> ADP + Nucleoside triphosphate (R00331, EC 2.7.4.6). Catalysed by nucleoside-diphosphate kinase: ndkA.

Deoxyribonucleotide biosynthesis, ADP/GDP/CDP/UDP => dATP/dGTP/dCTP/dUTP (module M00053, complete in this genome)
1. ADP => dADP. dADP + Thioredoxin disulfide + H2O <=> Thioredoxin + ADP (R02017, EC 1.17.4.1). Catalysed by ribonucleoside-diphosphate reductase alpha chain: nrdA (CMM_2429); ribonucleoside-diphosphate reductase beta chain: nrdB (CMM_2428).
2. dADP <=> dATP. ATP + dADP <=> ADP + dATP (R01137, EC 2.7.4.6). Catalysed by nucleoside-diphosphate kinase: ndkA.
3. New starting compound: GDP => dGDP. dGDP + Thioredoxin disulfide + H2O <=> GDP + Thioredoxin (R02019, EC 1.17.4.1). Catalysed by ribonucleoside-diphosphate reductase alpha chain: nrdA; ribonucleoside-diphosphate reductase beta chain: nrdB.
4. dGDP <=> dGTP. ATP + dGDP <=> ADP + dGTP (R01857, EC 2.7.4.6). Catalysed by nucleoside-diphosphate kinase: ndkA.
5. New starting compound: CDP => dCDP. dCDP + Thioredoxin disulfide + H2O <=> Thioredoxin + CDP (R02024, EC 1.17.4.1). Catalysed by ribonucleoside-diphosphate reductase alpha chain: nrdA; ribonucleoside-diphosphate reductase beta chain: nrdB.
6. dCDP => dCTP. ATP + dCDP <=> ADP + dCTP (R02326, EC 2.7.4.6). Catalysed by nucleoside-diphosphate kinase: ndkA.
7. New starting compound: UDP => dUDP. dUDP + Thioredoxin disulfide + H2O <=> Thioredoxin + UDP (R02018, EC 1.17.4.1). Catalysed by ribonucleoside-diphosphate reductase alpha chain: nrdA; ribonucleoside-diphosphate reductase beta chain: nrdB.
8. dUDP => dUTP. ATP + dUDP <=> ADP + dUTP (R02331, EC 2.7.4.6). Catalysed by nucleoside-diphosphate kinase: ndkA.

Adenine ribonucleotide degradation, AMP => Urate (module M00958, partly present)
1. AMP => IMP. Reaction R00181. No gene is listed for this step.
2. IMP => Inosine. IMP + H2O <=> Inosine + Orthophosphate (R01126, EC 3.1.3.5). Catalysed by 5'-nucleotidase: CMM_1126; 5'-nucleotidase: nagD (CMM_0484).
3. From the substrate of step 1: AMP => Adenosine. AMP + H2O <=> Adenosine + Orthophosphate (R00183, EC 3.1.3.5). Catalysed by 5'-nucleotidase: CMM_1126; 5'-nucleotidase: nagD.
4. Adenosine => Inosine. Adenosine + H2O <=> Inosine + Ammonia (R01560, EC 3.5.4.4). Catalysed by adenosine deaminase: addA (CMM_0983).
5. Inosine <=> Hypoxanthine. Inosine + Orthophosphate <=> Hypoxanthine + alpha-D-Ribose 1-phosphate (R01863, EC 2.4.2.1). Catalysed by purine-nucleoside phosphorylase: punA (CMM_0989).
6. Hypoxanthine => Xanthine. Reaction R01768 or R01769. No gene is listed for this step.
7. Xanthine => Urate. Reaction R02103 or R02107. No gene is listed for this step.

Guanine ribonucleotide degradation, GMP => Urate (module M00959, partly present)
1. GMP => Guanosine. GMP + H2O <=> Guanosine + Orthophosphate (R01227, EC 3.1.3.5). Catalysed by 5'-nucleotidase: CMM_1126; 5'-nucleotidase: nagD.
2. Guanosine <=> Guanine. Guanosine + Orthophosphate <=> Guanine + alpha-D-Ribose 1-phosphate (R02147, EC 2.4.2.1). Catalysed by purine-nucleoside phosphorylase: punA.
3. Guanine => Xanthine. Guanine + H2O <=> Xanthine + Ammonia (R01676, EC 3.5.4.3). Catalysed by guanine deaminase: CMM_1917.
4. Xanthine => Urate. Reaction R02103 or R02107. No gene is listed for this step.

Further reactions
* D-Ribose 5-phosphate => 5-Phospho-alpha-D-ribose 1-diphosphate. ATP + D-Ribose 5-phosphate <=> AMP + 5-Phospho-alpha-D-ribose 1-diphosphate (R01049, EC 2.7.6.1). Catalysed by ribose-phosphate pyrophosphokinase: prsA (CMM_2274).
* 1-(5'-Phosphoribosyl)-5-amino-4-imidazolecarboxamide <=> 5-Amino-4-imidazolecarboxyamide. 1-(5'-Phosphoribosyl)-5-amino-4-imidazolecarboxamide + Diphosphate <=> 5-Amino-4-imidazolecarboxyamide + 5-Phospho-alpha-D-ribose 1-diphosphate (R04378, EC 2.4.2.7). Catalysed by adenine phosphoribosyltransferase: aptA (CMM_2055).
* Adenine => Hypoxanthine. Adenine + H2O <=> Hypoxanthine + Ammonia (R01244, EC 3.5.4.2). Catalysed by adenine deaminase: addB (CMM_0659).
* Hypoxanthine => IMP. IMP + Diphosphate <=> Hypoxanthine + 5-Phospho-alpha-D-ribose 1-diphosphate (R01132, EC 2.4.2.8). Catalysed by hypoxanthine phosphoribosyltransferase: hptA (CMM_0843).
* Adenine <=> Deoxyadenosine. Deoxyadenosine + Orthophosphate <=> Adenine + 2-Deoxy-D-ribose 1-phosphate (R02557, EC 2.4.2.1). Catalysed by purine-nucleoside phosphorylase: punA.
* dAMP <=> dADP. ATP + dAMP <=> ADP + dADP (R01547, EC 2.7.4.3). Catalysed by adenylate kinase: adkA.
* dAMP <=> Deoxyadenosine. dAMP + H2O <=> Deoxyadenosine + Orthophosphate (R02088, EC 3.1.3.5). Catalysed by 5'-nucleotidase: CMM_1126; 5'-nucleotidase: nagD.
* Deoxyadenosine => Deoxyinosine. Deoxyadenosine + H2O <=> Deoxyinosine + Ammonia (R02556, EC 3.5.4.4). Catalysed by adenosine deaminase: addA.
* Deoxyinosine <=> Hypoxanthine. Deoxyinosine + Orthophosphate <=> Hypoxanthine + 2-Deoxy-D-ribose 1-phosphate (R02748, EC 2.4.2.1). Catalysed by purine-nucleoside phosphorylase: punA.
* AMP <=> Adenine. AMP + Diphosphate <=> Adenine + 5-Phospho-alpha-D-ribose 1-diphosphate (R00190, EC 2.4.2.7). Catalysed by adenine phosphoribosyltransferase: aptA.
* Inosine => Hypoxanthine. Inosine + H2O <=> Hypoxanthine + D-Ribose (R01770, EC 3.2.2.2). Catalysed by inosine/uridine nucleosidase: iunH (CMM_0982).
* Adenosine <=> Adenine. Adenosine + Orthophosphate <=> Adenine + alpha-D-Ribose 1-phosphate (R01561, EC 2.4.2.1). Catalysed by purine-nucleoside phosphorylase: punA.
* Xanthine => Xanthosine 5'-phosphate. Xanthosine 5'-phosphate + Diphosphate <=> Xanthine + 5-Phospho-alpha-D-ribose 1-diphosphate (R02142, EC 2.4.2.8). Catalysed by hypoxanthine phosphoribosyltransferase: hptA.
* Xanthosine 5'-phosphate => Xanthosine. Xanthosine 5'-phosphate + H2O <=> Xanthosine + Orthophosphate (R02719, EC 3.1.3.5). Catalysed by 5'-nucleotidase: CMM_1126; 5'-nucleotidase: nagD.
* Xanthosine <=> Xanthine. Xanthosine + Orthophosphate <=> Xanthine + alpha-D-Ribose 1-phosphate (R02297, EC 2.4.2.1). Catalysed by purine-nucleoside phosphorylase: punA.
* ADP => P1,P4-Bis(5'-adenosyl)tetraphosphate. ADP + ATP <=> Orthophosphate + P1,P4-Bis(5'-adenosyl)tetraphosphate (R00126, EC 2.7.7.53). Catalysed by ATP adenylyltransferase: CMM_1820.
* 3',5'-Cyclic AMP => AMP. 3',5'-Cyclic AMP + H2O <=> AMP (R00191, EC 3.1.4.53). Catalysed by 3',5'-cyclic-AMP phosphodiesterase: cpdA (CMM_0485).
* GMP => IMP. IMP + Ammonia + NADP+ <=> GMP + NADPH + H+ (R01134, EC 1.7.1.7). Catalysed by GMP reductase: guaB3 (CMM_1323).
* Guanine => GMP. GMP + Diphosphate <=> Guanine + 5-Phospho-alpha-D-ribose 1-diphosphate (R01229, EC 2.4.2.8). Catalysed by hypoxanthine phosphoribosyltransferase: hptA.
* dGTP => dGMP. dGTP + H2O <=> dGMP + Diphosphate (R01855, EC 3.6.1.-). Catalysed by XTP/dITP diphosphohydrolase: CMM_1296.
* dGMP <=> Deoxyguanosine. dGMP + H2O <=> Deoxyguanosine + Orthophosphate (R01968, EC 3.1.3.5). Catalysed by 5'-nucleotidase: CMM_1126; 5'-nucleotidase: nagD.
* dGMP <=> dGDP. ATP + dGMP <=> ADP + dGDP (R02090, EC 2.7.4.8). Catalysed by guanylate kinase: gmkA.
* N6-Succino-2-amino-2'-deoxyadenylate => dZMP. N6-Succino-2-amino-2'-deoxyadenylate <=> dZMP + Fumarate (R12851, EC 4.3.2.2). Catalysed by adenylosuccinate lyase: purB.
* dZMP => dZDP. dZMP + ATP <=> dZDP + ADP (R12852, EC 2.7.4.8). Catalysed by guanylate kinase: gmkA.
* dZDP => dZTP. dZDP + ATP <=> dZTP + ADP (R12853, EC 2.7.4.6). Catalysed by nucleoside-diphosphate kinase: ndkA.
* Deoxyguanosine <=> Guanine. Deoxyguanosine + Orthophosphate <=> Guanine + 2-Deoxy-D-ribose 1-phosphate (R01969, EC 2.4.2.1). Catalysed by purine-nucleoside phosphorylase: punA.
* dGTP => Deoxyguanosine. dGTP + H2O <=> Deoxyguanosine + Triphosphate (R01856, EC 3.1.5.1). Catalysed by dGTPase: dgtA (CMM_1585).
* GTP => Guanosine 3'-diphosphate 5'-triphosphate. ATP + GTP <=> AMP + Guanosine 3'-diphosphate 5'-triphosphate (R00429, EC 2.7.6.5). Catalysed by GTP diphosphokinase / guanosine-3',5'-bis(diphosphate) 3'-diphosphatase: relA (CMM_1809); GTP pyrophosphokinase: CMM_0135.
* Guanosine 3',5'-bis(diphosphate) <=> GDP. Guanosine 3',5'-bis(diphosphate) + H2O <=> GDP + Diphosphate (R00336, EC 3.1.7.2). Catalysed by GTP diphosphokinase / guanosine-3',5'-bis(diphosphate) 3'-diphosphatase: relA.
* IDP <=> ITP. ATP + IDP <=> ADP + ITP (R00722, EC 2.7.4.6). Catalysed by nucleoside-diphosphate kinase: ndkA.
* ITP => IMP. ITP + H2O <=> IMP + Diphosphate (R00720, EC 3.6.1.66). Catalysed by XTP/dITP diphosphohydrolase: CMM_1296.
* alpha-D-Ribose 1-phosphate <=> D-Ribose 5-phosphate (R01057, EC 5.4.2.2). Catalysed by phosphoglucomutase: pgmA (CMM_0513).
* XTP => Xanthosine 5'-phosphate. XTP + H2O <=> Xanthosine 5'-phosphate + Diphosphate (R02720, EC 3.6.1.66). Catalysed by XTP/dITP diphosphohydrolase: CMM_1296.
* dIDP <=> dITP. ATP + dIDP <=> ADP + dITP (R03530, EC 2.7.4.6). Catalysed by nucleoside-diphosphate kinase: ndkA.
* dITP => 2'-Deoxyinosine 5'-phosphate. dITP + H2O <=> 2'-Deoxyinosine 5'-phosphate + Diphosphate (R03531, EC 3.6.1.66). Catalysed by XTP/dITP diphosphohydrolase: CMM_1296.
* Adenylyl sulfate => P1,P4-Bis(5'-adenosyl)tetraphosphate. Adenylyl sulfate + ATP <=> Sulfate + P1,P4-Bis(5'-adenosyl)tetraphosphate (R01618, EC 2.7.7.53). Catalysed by ATP adenylyltransferase: CMM_1820.

Modules complete in this genome
* De novo purine biosynthesis, PRPP + glutamine => IMP (M00048)
* Adenine ribonucleotide biosynthesis, IMP => ADP,ATP (M00049)
* Guanine ribonucleotide biosynthesis, IMP => GDP,GTP (M00050)
* Deoxyribonucleotide biosynthesis, ADP/GDP/CDP/UDP => dATP/dGTP/dCTP/dUTP (M00053)
* PRPP biosynthesis, ribose-5P => PRPP (M00005)
